Tryptophan metabolism - Campylobacter blaseri
KEGG pathway cbla00380
Organism: Campylobacter blaseri (Prokaryotes > Bacteria > Campylobacterota > Campylobacter)
Derived from the reference map by orthology, which does not show that the pathway is active here.
Class: Metabolism > Amino acid metabolism

Reactions
- 5-Hydroxy-L-tryptophan => Serotonin. 5-Hydroxy-L-tryptophan <=> Serotonin + CO2 (R02701, EC 4.1.1.28). Catalysed by aromatic-L-amino-acid/L-tryptophan decarboxylase: CBLAS_1661.
- L-Tryptophan => Tryptamine. L-Tryptophan <=> Tryptamine + CO2 (R00685, EC 4.1.1.105, 4.1.1.28). Catalysed by aromatic-L-amino-acid/L-tryptophan decarboxylase: CBLAS_1661.
- 3-Hydroxyanthranilate => Cinnavalininate. 2 3-Hydroxyanthranilate + 4 Oxygen <=> Cinnavalininate + 2 Superoxide + 2 Hydrogen peroxide + 2 H+ (R02670, EC 1.11.1.6). Catalysed by catalase: katA (CBLAS_0675).
- Indole-3-acetaldehyde => Indole-3-acetate. Indole-3-acetaldehyde + NAD+ + H2O <=> Indole-3-acetate + NADH + H+ (R02678, EC 1.2.1.3). Catalysed by aldehyde dehydrogenase (NAD+): aldB (CBLAS_0428).
- 3-Indoleacetonitrile => Indole-3-acetate. 3-Indoleacetonitrile + 2 H2O <=> Indole-3-acetate + Ammonia (R03093, EC 3.5.5.1). Catalysed by nitrilase: CBLAS_0461.
- 5-Hydroxykynurenine => 5-Hydroxykynurenamine. 5-Hydroxykynurenamine + CO2 <=> 5-Hydroxykynurenine (R04909, EC 4.1.1.28). Catalysed by aromatic-L-amino-acid/L-tryptophan decarboxylase: CBLAS_1661.
- 5-Hydroxyindoleacetaldehyde => 5-Hydroxyindoleacetate. 5-Hydroxyindoleacetaldehyde + NAD+ + H2O <=> 5-Hydroxyindoleacetate + H+ + NADH (R04903, EC 1.2.1.3). Catalysed by aldehyde dehydrogenase (NAD+): aldB.
